Organism: Halopseudomonas pachastrellae. Proteins placed by automatic annotation (unreviewed entries).

Sub-pathway: 7,8-dihydroneopterin triphosphate from GTP
Step 1 of 1: GTP cyclohydrolase I (EC 3.5.4.16). Genes: folE (BXT89_14870, A0A1S8DDK8)
  GTP + H2O = 7,8-dihydroneopterin 3'-triphosphate + formate + H(+) [RHEA:17473]

Pathway: 7,8-dihydroneopterin triphosphate biosynthesis (cofactor biosynthesis) in Halopseudomonas pachastrellae.
